Urea cycle in Paracoccus gahaiensis

Class: Nitrogen metabolism. Proteins placed by automatic annotation (unreviewed entries).

Sub-pathway: L-ornithine and urea from L-arginine
Step 1 of 1: arginase (EC 3.5.3.1). Genes: rocF (FA743_04690, A0A4U0RFN8)
  L-arginine + H2O = urea + L-ornithine [RHEA:20569]
